XMP biosynthesis via de novo pathway in Enemella evansiae

Class: Purine metabolism. Proteins placed by automatic annotation (unreviewed entries).

Sub-pathway: XMP from IMP
Step 1 of 1: IMP dehydrogenase (EC 1.1.1.205). Genes: guaB (CGZ94_10640, A0A255GDK7)
  IMP + NAD(+) + H2O = XMP + NADH + H(+) [RHEA:11708]
